Organism: Pararhodobacter aggregans. Proteins placed by automatic annotation (unreviewed entries).

Other members. Genes: efp (DDE23_00935, A0A2T7UW46), efp (DDE23_02220, A0A2T7UWT8)

Pathway: polypeptide chain elongation (protein biosynthesis) in Pararhodobacter aggregans.
